One subsystem of Path2Models BMID000000141278, a genome-scale metabolic model of Mesorhizobium opportunistum (strain LMG 24607 / HAMBI 3007 / WSM2075): 6 reactions.
The model assigns no subsystems; reactions are grouped by the KEGG pathway of their KEGG reaction, so a group may be only a fragment of its pathway. Arrows are two-way because the pipeline did not curate directions.

1. 4,5:9,10-diseco-3-hydroxy-5,9,17-trioxoandrosta-1(10),2-diene-4-oate hydrolase ( (2Z,4Z)-2-hydroxyhexa-2,4-dienoate-forming), EC 3.7.1.17
   H2O + 3-Hydroxy-5,9,17-trioxo-4,5:9,10-disecoandrosta-1(10),2-dien-4-oate <=> H(+) + 2-Hydroxy-cis-hex-2,4-dienoate + 9,17-dioxo-1,2,3,4,10,19-hexanorandrostan-5-oate  (intracellular)

2. 3,4-Dihydroxy-9,10-secoandrosta-1,3,5(10)-triene-9,17-dione:oxygen 4,5-oxidoreductase (decyclizing), EC 1.13.11.25
   H(+) + 3-Hydroxy-5,9,17-trioxo-4,5:9,10-disecoandrosta-1(10),2-dien-4-oate <=> 3,4-dihydroxy-9,10-secoandrosta-1,3,5(10)-triene-9,17-dione + dioxygen  (intracellular)

3. 3-hydroxy-9,10-secoandrosta-1,3,5(10)-triene-9,17-dione,FMNH2:oxygen oxidoreductase, EC 1.14.14.12
   H(+) + H2O + 3,4-dihydroxy-9,10-secoandrosta-1,3,5(10)-triene-9,17-dione + flavin mononucleotide <=> FMNH2 + dioxygen + 3-hydroxy-9,10-secoandrosta-1,3,5(10)-triene-9,17-dione  (intracellular)

4. R09885
   3-hydroxy-9,10-secoandrosta-1,3,5(10)-triene-9,17-dione <=> 9alpha-hydroxyandrosta-1,4-diene-3,17-dione  (intracellular)

5. androsta-1,4-diene-3,17-dione,NADH:oxygen oxidoreductase (9alpha-hydroxylating), EC 1.14.13.142
   H2O + 9alpha-hydroxyandrosta-1,4-diene-3,17-dione + NAD(+) <=> H(+) + NADH(2-) + androsta-1,4-diene-3,17-dione + dioxygen  (intracellular)

6. androstenedione:acceptor Delta1-oxidoreductase, EC 1.3.99.4
   androstenedione + an oxidized electron acceptor <=> AH2 + androsta-1,4-diene-3,17-dione  (intracellular)

Subsystem: Steroid degradation